# Protein homeostasis > proteolysis > protease inhibitor activities

Organism: Lotus japonicus
Source: MapMan bin assignment (MapMan store resource 543)

Protein homeostasis > proteolysis > protease inhibitor activities > Serpin protease inhibitor (41):
lotjagi1g1v0351700, lotjagi4g1v0442900_lc, lotjagi5g1v0338700, lotjagi4g1v0315900_lc, lotjagi1g1v0351000, lotjagi4g1v0436400_lc, lotjagi4g1v0316000, lotjagi1g1v0339300_lc, lotjagi1g1v0626500_lc, lotjagi4g1v0315700_lc, lotjagi1g1v0350600, lotjagi4g1v0008800, lotjagi2g1v0188700, lotjagi1g1v0350800, lotjagi1g1v0350900_lc, lotjagi4g1v0315600_lc, lotjagi4g1v0311500, lotjagi2g1v0189300, lotjagi5g1v0335700, lotjagi4g1v0333600, lotjagi1g1v0187100, lotjagi4g1v0333500_lc, lotjagi4g1v0297100_lc, lotjagi6g1v0337700, lotjagi4g1v0315500,
lotjagi2g1v0237400, lotjagi2g1v0237600, lotjagi1g1v0563500, lotjagi4g1v0331800, lotjagi4g1v0315400_lc, lotjagi3g1v0011800, lotjagi4g1v0333400, lotjagi1g1v0626400, lotjagi1g1v0351400, lotjagi2g1v0189100, lotjagi4g1v0420900_lc, lotjagi1g1v0349300, lotjagi4g1v0442800, lotjagi1g1v0349100_lc, lotjagi1g1v0349200, lotjagi6g1v0356600

Protein homeostasis > proteolysis > protease inhibitor activities > Kunitz protease inhibitor (29):
lotjagi1g1v0289000, lotjagi2g1v0100200, lotjagi2g1v0131200_lc, lotjagi2g1v0161400, lotjagi2g1v0161500, lotjagi2g1v0163300, lotjagi2g1v0163500, lotjagi2g1v0163700, lotjagi2g1v0164500_lc, lotjagi2g1v0165200, lotjagi2g1v0175900, lotjagi2g1v0176200, lotjagi2g1v0176300, lotjagi2g1v0176500_lc, lotjagi2g1v0176600, lotjagi2g1v0176700, lotjagi2g1v0176900, lotjagi2g1v0177000, lotjagi2g1v0177200, lotjagi2g1v0177300, lotjagi2g1v0177400, lotjagi2g1v0177500_lc, lotjagi2g1v0177800, lotjagi2g1v0178000, lotjagi2g1v0178600,
lotjagi2g1v0284900, lotjagi3g1v0038800, lotjagi4g1v0005100, lotjagi5g1v0085800

Protein homeostasis > proteolysis > protease inhibitor activities > Bowman-Birk protease inhibitor (2):
lotjagi1g1v0474900, lotjagi1g1v0475000_lc

Protein homeostasis > proteolysis > protease inhibitor activities > PR6 protease inhibitor (1):
lotjagi3g1v0114000

Protein homeostasis > proteolysis > protease inhibitor activities > Cystatin protease inhibitor (7):
lotjagi3g1v0308900, lotjagi6g1v0286200, lotjagi3g1v0309000, lotjagi1g1v0657400, lotjagi3g1v0312600, lotjagi1g1v0198500, lotjagi4g1v0368500

Identifier: 19.4.6
Parent bin: Protein homeostasis > proteolysis
Child terms with annotated genes: Protein homeostasis > proteolysis > protease inhibitor activities > Serpin protease inhibitor (41); Protein homeostasis > proteolysis > protease inhibitor activities > Kunitz protease inhibitor (29); Protein homeostasis > proteolysis > protease inhibitor activities > Bowman-Birk protease inhibitor (2); Protein homeostasis > proteolysis > protease inhibitor activities > PR6 protease inhibitor (1); Protein homeostasis > proteolysis > protease inhibitor activities > Cystatin protease inhibitor (7)
